Organism: Lotus japonicus
Source: MapMan bin assignment (PLAZA 5.0)

Genes assigned to this bin (2):
- Lj6g0018793
- LjContig00141g0002036

MapMan bin: Lipid metabolism > lipid droplet-associated activities > associated factor (LDIP)
Identifier: 5.9.6
Parent bin: Lipid metabolism > lipid droplet-associated activities
